L-valine biosynthesis in Dokdonella fugitiva

Class: Amino-acid biosynthesis. Proteins placed by automatic annotation (unreviewed entries).

Sub-pathway: L-valine from pyruvate
Step 1 of 4: acetolactate synthase (EC 2.2.1.6). Genes: EV148_106214 (A0A4R2I8X5), FHW12_000977 (A0A839EWM9)
  2 pyruvate + H(+) = (2S)-2-acetolactate + CO2 [RHEA:25249]
Step 2 of 4: ketol-acid reductoisomerase (NADP(+)) (EC 1.1.1.86); ketol-acid reductoisomerase [NAD(P)(+)] (EC 1.1.1.383). Genes: ilvC (EV148_106213, A0A4R2I9N1), ilvC (FHW12_000976, A0A839ESP8)
  (2R)-2,3-dihydroxy-3-methylbutanoate + NADP(+) = (2S)-2-acetolactate + NADPH + H(+) [RHEA:22068]
  (2R,3R)-2,3-dihydroxy-3-methylpentanoate + NADP(+) = (S)-2-ethyl-2-hydroxy-3-oxobutanoate + NADPH + H(+) [RHEA:13493]
Step 3 of 4: dihydroxy-acid dehydratase (EC 4.2.1.9). Genes: ilvD (FHW12_000975, A0A839F3A8)
  (2R)-2,3-dihydroxy-3-methylbutanoate = 3-methyl-2-oxobutanoate + H2O [RHEA:24809]
  (2R,3R)-2,3-dihydroxy-3-methylpentanoate = (S)-3-methyl-2-oxopentanoate + H2O [RHEA:27694]
Step 4 of 4: branched-chain-amino-acid transaminase (EC 2.6.1.42). Genes: ilvE (EV148_101217, A0A4R2IDV9)
  L-isoleucine + 2-oxoglutarate = (S)-3-methyl-2-oxopentanoate + L-glutamate [RHEA:24801]
  L-leucine + 2-oxoglutarate = 4-methyl-2-oxopentanoate + L-glutamate [RHEA:18321]
  L-valine + 2-oxoglutarate = 3-methyl-2-oxobutanoate + L-glutamate [RHEA:24813]
Step 4 of 4: branched-chain-amino-acid transaminase (EC 2.6.1.42). Genes: ilvE (FHW12_002781, A0A839F4U4)
  L-isoleucine + 2-oxoglutarate = (S)-3-methyl-2-oxopentanoate + L-glutamate [RHEA:24801]
  L-valine + 2-oxoglutarate = 3-methyl-2-oxobutanoate + L-glutamate [RHEA:24813]
  L-leucine + 2-oxoglutarate = 4-methyl-2-oxopentanoate + L-glutamate [RHEA:18321]
